Organism: Halocatena salina AD-1, genome GCF_023115355.1 (Euryarchaeota); 9 of 12 orthologous groups of one pathway present.

- MetL1, Aspartate kinase (COG0527; EC 2.7.2.4): MW046_RS07780 (WP_247992554.1, 394 aa)
  L-aspartate + ATP = 4-phospho-L-aspartate + ADP
- Asd, Aspartate-semialdehyde dehydrogenase (COG0136; EC 1.2.1.11): MW046_RS04895 (WP_247994443.1, 346 aa)
  L-aspartate 4-semialdehyde + phosphate + NADP(+) = 4-phospho-L-aspartate + NADPH + H(+)
- DapA, 4-hydroxy-tetrahydrodipicolinate synthase (COG0329; EC 4.3.3.7): MW046_RS04265 (WP_247994328.1, 308 aa), MW046_RS07365 (WP_247992487.1, 306 aa), MW046_RS13575 (WP_247995124.1, 312 aa), MW046_RS14895 (WP_247994950.1, 311 aa), MW046_RS14955 (WP_247994961.1, 312 aa)
  L-aspartate 4-semialdehyde + pyruvate = (2S,4S)-4-hydroxy-2,3,4,5-tetrahydrodipicolinate + H2O + H(+)
- DapB, 4-hydroxy-tetrahydrodipicolinate reductase (COG0289; EC 1.17.1.8): MW046_RS04270 (WP_247994329.1, 251 aa)
  (1) (S)-2,3,4,5-tetrahydrodipicolinate + NAD(+) + H2O = (2S,4S)-4-hydroxy-2,3,4,5-tetrahydrodipicolinate + NADH + H(+). (2) (S)-2,3,4,5-tetrahydrodipicolinate + NADP(+) + H2O = (2S,4S)-4-hydroxy-2,3,4,5-tetrahydrodipicolinate + NADPH + H(+)
- DapD, Tetrahydrodipicolinate N-succinyltransferase (COG2171; EC 2.3.1.117): MW046_RS04275 (WP_247994330.1, 280 aa)
  (S)-2,3,4,5-tetrahydrodipicolinate + succinyl-CoA + H2O = (S)-2-succinylamino-6-oxoheptanedioate + CoA
- AbgB, N-acetyldiaminopimelate deacetylase (COG1473; EC 3.5.1.47): MW046_RS08985 (WP_247992776.1, 429 aa)
  N-acetyl-(2S,6S)-2,6-diaminopimelate + H2O = (2S,6S)-2,6-diaminopimelate + acetate
- DapF, Diaminopimelate epimerase (COG0253; EC 5.1.1.7): MW046_RS04285 (WP_247994332.1, 287 aa)
  (2S,6S)-2,6-diaminopimelate = meso-2,6-diaminopimelate
- LysA, Diaminopimelate decarboxylase (COG0019; EC 4.1.1.20): MW046_RS04280 (WP_247994331.1, 407 aa)
  meso-2,6-diaminopimelate + H(+) = L-lysine + CO2
- LysX, LysW-2-aminoadipate ligase (COG0189; EC 6.3.2.43): MW046_RS06605 (WP_247992347.1, 287 aa), MW046_RS09050 (WP_247992789.1, 280 aa), MW046_RS17225 (WP_247995757.1, 304 aa)
  [amino-group carrier protein]-C-terminal-L-glutamate + L-2-aminoadipate + ATP = [amino-group carrier protein]-C-terminal-N-(1,4-dicarboxybutan-1-yl)-L-glutamine + ADP + phosphate + H(+)
Not found in this genome: ARO8 (COG1167), Lys2b (COG3320), Saccharopine reductase (COG1748)

Pathway or system: Lysine biosynthesis.
